Inositol phosphate metabolism - Petromyzon marinus (sea lamprey)
KEGG pathway pmrn00562
Organism: Petromyzon marinus (sea lamprey) (Eukaryotes > Animals > other Vertebrates > Jawless fishes)
Projected from a reference pathway through KEGG orthologs, so not all of it need apply to this organism.
Class: Metabolism > Carbohydrate metabolism

## Inositol phosphate metabolism, PI=> PIP2 => Ins(1,4,5)P3 => Ins(1,3,4,5)P4 (module M00130, complete in this genome)
Step 1: 1-Phosphatidyl-D-myo-inositol => 1-Phosphatidyl-1D-myo-inositol 4-phosphate. ATP + 1-Phosphatidyl-D-myo-inositol <=> ADP + 1-Phosphatidyl-1D-myo-inositol 4-phosphate (R03361, EC 2.7.1.67). Catalysed by phosphatidylinositol 4-kinase A: PI4KA (116939105); phosphatidylinositol 4-kinase type 2: 116940544, PI4K2B (116944671); phosphatidylinositol 4-kinase B: 116942191, 116950736.
Step 2: 1-Phosphatidyl-1D-myo-inositol 4-phosphate => 1-Phosphatidyl-D-myo-inositol 4,5-bisphosphate. ATP + 1-Phosphatidyl-1D-myo-inositol 4-phosphate <=> ADP + 1-Phosphatidyl-D-myo-inositol 4,5-bisphosphate (R03469, EC 2.7.1.68). Catalysed by 1-phosphatidylinositol-4-phosphate 5-kinase: 116954960; phosphatidylinositol-4-phosphate 5-kinase-like protein 1: PIP5KL1 (116953117).
Step 3: 1-Phosphatidyl-D-myo-inositol 4,5-bisphosphate => D-myo-Inositol 1,4,5-trisphosphate. 1-Phosphatidyl-D-myo-inositol 4,5-bisphosphate + H2O <=> D-myo-Inositol 1,4,5-trisphosphate + 1,2-Diacyl-sn-glycerol (R03435, EC 3.1.4.11). Catalysed by phosphatidylinositol phospholipase C, gamma-1: 116945727, 116954188, 116957023; phosphatidylinositol phospholipase C, delta: 116938561, 116938622, 116947276; phosphatidylinositol phospholipase C, beta: PLCB1 (116939736), 116943154, 116948421, 116953936; phosphatidylinositol phospholipase C, epsilon: PLCE1 (116940751); phosphatidylinositol phospholipase C, eta: PLCH1 (116946992), 116947917.
Step 4: D-myo-Inositol 1,4,5-trisphosphate => 1D-myo-Inositol 1,3,4,5-tetrakisphosphate. ATP + D-myo-Inositol 1,4,5-trisphosphate <=> ADP + 1D-myo-Inositol 1,3,4,5-tetrakisphosphate (R03433, EC 2.7.1.127). Catalysed by 1D-myo-inositol-triphosphate 3-kinase: 116943254, 116947292, 116947722.

## Inositol phosphate metabolism, Ins(1,3,4,5)P4 => Ins(1,3,4)P3 => myo-inositol (module M00131, complete in this genome)
Step 1: 1D-myo-Inositol 1,3,4,5-tetrakisphosphate => 1D-myo-Inositol 1,3,4-trisphosphate. 1D-myo-Inositol 1,3,4,5-tetrakisphosphate + H2O <=> 1D-myo-Inositol 1,3,4-trisphosphate + Orthophosphate (R03430, EC 3.1.3.56). Catalysed by inositol polyphosphate 5-phosphatase INPP5A: INPP5A (116941390); inositol polyphosphate 5-phosphatase INPP5J/K: 116957778.
Step 2: 1D-myo-Inositol 1,3,4-trisphosphate => D-myo-Inositol 3,4-bisphosphate. 1D-myo-Inositol 1,3,4-trisphosphate + H2O <=> D-myo-Inositol 3,4-bisphosphate + Orthophosphate (R03427, EC 3.1.3.57). Catalysed by inositol polyphosphate 1-phosphatase: INPP1 (116947234).
Step 3: D-myo-Inositol 3,4-bisphosphate => 1D-myo-Inositol 3-phosphate. D-myo-Inositol 3,4-bisphosphate + H2O <=> 1D-myo-Inositol 3-phosphate + Orthophosphate (R04372, EC 3.1.3.66). Catalysed by inositol polyphosphate-4-phosphatase: INPP4A (116943603), 116955734.
Step 4: 1D-myo-Inositol 3-phosphate => myo-Inositol. 1D-myo-Inositol 3-phosphate + H2O <=> myo-Inositol + Orthophosphate (R01187, EC 3.1.3.25). Catalysed by myo-inositol-1(or 4)-monophosphatase: 116952030.

## Inositol phosphate metabolism, Ins(1,3,4)P3 => phytate (module M00132, complete in this genome)
Step 1: 1D-myo-Inositol 1,3,4-trisphosphate => 1D-myo-Inositol 1,3,4,6-tetrakisphosphate. ATP + 1D-myo-Inositol 1,3,4-trisphosphate <=> ADP + 1D-myo-Inositol 1,3,4,6-tetrakisphosphate (R03429, EC 2.7.1.159). Catalysed by inositol-1,3,4-trisphosphate 5/6-kinase / inositol-tetrakisphosphate 1-kinase: 116939790, 116948276.
Step 2: 1D-myo-Inositol 1,3,4,6-tetrakisphosphate => 1D-myo-Inositol 1,3,4,5,6-pentakisphosphate. ATP + 1D-myo-Inositol 1,3,4,6-tetrakisphosphate <=> ADP + 1D-myo-Inositol 1,3,4,5,6-pentakisphosphate (R03478, EC 2.7.1.140). Catalysed by inositol-polyphosphate multikinase: IPMK (116940202).
Step 3: 1D-myo-Inositol 1,3,4,5,6-pentakisphosphate => Phytic acid. Phytic acid + ADP <=> 1D-myo-Inositol 1,3,4,5,6-pentakisphosphate + ATP (R05202, EC 2.7.1.158). Catalysed by inositol-pentakisphosphate 2-kinase: IPPK (116938416).

## Further reactions
* 1-Phosphatidyl-D-myo-inositol => Inositol 1-phosphate. 1-Phosphatidyl-D-myo-inositol + H2O <=> Inositol 1-phosphate + 1,2-Diacyl-sn-glycerol (R03332, EC 3.1.4.11). Catalysed by phosphatidylinositol phospholipase C, gamma-1: 116945727, 116954188, 116957023; phosphatidylinositol phospholipase C, delta: 116938561, 116938622, 116947276; phosphatidylinositol phospholipase C, beta: PLCB1, 116943154, 116948421, 116953936; phosphatidylinositol phospholipase C, epsilon: PLCE1; phosphatidylinositol phospholipase C, eta: PLCH1, 116947917.
* Inositol 1-phosphate => myo-Inositol. Inositol 1-phosphate + H2O <=> myo-Inositol + Orthophosphate (R01185, EC 3.1.3.25). Catalysed by myo-inositol-1(or 4)-monophosphatase: 116952030.
* 3-Oxopropanoate => Acetyl-CoA. 3-Oxopropanoate + CoA + NAD+ <=> Acetyl-CoA + CO2 + NADH + H+ (R00705, EC 1.2.1.18, 1.2.1.27). Catalysed by malonate-semialdehyde dehydrogenase (acetylating) / methylmalonate-semialdehyde dehydrogenase: ALDH6A1 (116947304).
* 3-Oxopropanoate => Acetyl-CoA. 3-Oxopropanoate + CoA + NADP+ <=> Acetyl-CoA + CO2 + NADPH + H+ (R00706, EC 1.2.1.18). Catalysed by malonate-semialdehyde dehydrogenase (acetylating) / methylmalonate-semialdehyde dehydrogenase: ALDH6A1.
* Glycerone phosphate => D-Glyceraldehyde 3-phosphate. D-Glyceraldehyde 3-phosphate <=> Glycerone phosphate (R01015, EC 5.3.1.1). Catalysed by triosephosphate isomerase (TIM): TPI1 (116950440).
* myo-Inositol => D-Glucuronate. myo-Inositol + Oxygen <=> D-Glucuronate + H2O (R01184, EC 1.13.99.1). Catalysed by inositol oxygenase: MIOX (116939980).
* myo-Inositol => 1-Phosphatidyl-D-myo-inositol. CDP-diacylglycerol + myo-Inositol <=> CMP + 1-Phosphatidyl-D-myo-inositol (R01802, EC 2.7.8.11). Catalysed by CDP-diacylglycerol--inositol 3-phosphatidyltransferase: CDIPT (116958413).
* 1-Phosphatidyl-D-myo-inositol => 1-Phosphatidyl-1D-myo-inositol 3-phosphate. ATP + 1-Phosphatidyl-D-myo-inositol <=> ADP + 1-Phosphatidyl-1D-myo-inositol 3-phosphate (R03362, EC 2.7.1.137, 2.7.1.154). Catalysed by phosphatidylinositol 3-kinase: PIK3C3 (116953600); phosphatidylinositol-4-phosphate 3-kinase: 116939884, 116944414.
* 1-Phosphatidyl-1D-myo-inositol 3-phosphate => 1-Phosphatidyl-D-myo-inositol. 1-Phosphatidyl-1D-myo-inositol 3-phosphate + H2O <=> 1-Phosphatidyl-D-myo-inositol + Orthophosphate (R03363, EC 3.1.3.67). Catalysed by phosphatidylinositol-3,4,5-trisphosphate 3-phosphatase and dual-specificity protein phosphatase PTEN: PTEN (116956938).
* Phosphatidylinositol-3,4,5-trisphosphate => 1-Phosphatidyl-D-myo-inositol 4,5-bisphosphate. Phosphatidylinositol-3,4,5-trisphosphate + H2O <=> 1-Phosphatidyl-D-myo-inositol 4,5-bisphosphate + Orthophosphate (R04513, EC 3.1.3.67). Catalysed by phosphatidylinositol-3,4,5-trisphosphate 3-phosphatase and dual-specificity protein phosphatase PTEN: PTEN.
* 1-Phosphatidyl-D-myo-inositol 4,5-bisphosphate => 1-Phosphatidyl-1D-myo-inositol 4-phosphate. 1-Phosphatidyl-D-myo-inositol 4,5-bisphosphate + H2O <=> 1-Phosphatidyl-1D-myo-inositol 4-phosphate + Orthophosphate (R04404, EC 3.1.3.36). Catalysed by inositol polyphosphate 5-phosphatase INPP5B/F: 116952895, INPP5B (116955644); inositol polyphosphate 5-phosphatase INPP5E: INPP5E (116955352); synaptojanin: SYNJ1 (116942019).
* 1-Phosphatidyl-1D-myo-inositol 4-phosphate => 1-Phosphatidyl-1D-myo-inositol 3,4-bisphosphate. ATP + 1-Phosphatidyl-1D-myo-inositol 4-phosphate <=> ADP + 1-Phosphatidyl-1D-myo-inositol 3,4-bisphosphate (R05795, EC 2.7.1.154). Catalysed by phosphatidylinositol-4-phosphate 3-kinase: 116939884, 116944414.
* 1-Phosphatidyl-1D-myo-inositol 3,4-bisphosphate => 1-Phosphatidyl-1D-myo-inositol 3-phosphate. 1-Phosphatidyl-1D-myo-inositol 3,4-bisphosphate + H2O <=> 1-Phosphatidyl-1D-myo-inositol 3-phosphate + Orthophosphate (R07299, EC 3.1.3.66). Catalysed by inositol polyphosphate-4-phosphatase: INPP4A, 116955734.
* 1-Phosphatidyl-1D-myo-inositol 3-phosphate => 1-Phosphatidyl-1D-myo-inositol 3,5-bisphosphate. ATP + 1-Phosphatidyl-1D-myo-inositol 3-phosphate <=> ADP + 1-Phosphatidyl-1D-myo-inositol 3,5-bisphosphate (R05802, EC 2.7.1.150). Catalysed by 1-phosphatidylinositol-3-phosphate 5-kinase: PIKFYVE (116948267).
* 1-Phosphatidyl-1D-myo-inositol 3,5-bisphosphate => 1-Phosphatidyl-1D-myo-inositol 5-phosphate. 1-Phosphatidyl-1D-myo-inositol 3,5-bisphosphate + H2O <=> 1-Phosphatidyl-1D-myo-inositol 5-phosphate + Orthophosphate (R10928, EC 3.1.3.95). Catalysed by myotubularin-related protein 1/2: MTMR2 (116942976); myotubularin-related protein 3/4: 116939148; myotubularin-related protein 6/7/8: 116942968, 116958362; myotubularin-related protein 14: MTMR14 (116951288).
* 1-Phosphatidyl-1D-myo-inositol 5-phosphate => 1-Phosphatidyl-D-myo-inositol 4,5-bisphosphate. ATP + 1-Phosphatidyl-1D-myo-inositol 5-phosphate <=> ADP + 1-Phosphatidyl-D-myo-inositol 4,5-bisphosphate (R05803, EC 2.7.1.149). Catalysed by 1-phosphatidylinositol-5-phosphate 4-kinase: PIP4K2B (116937616), PIP4K2A (116943875).
* 1-Phosphatidyl-D-myo-inositol 4,5-bisphosphate => Phosphatidylinositol-3,4,5-trisphosphate. ATP + 1-Phosphatidyl-D-myo-inositol 4,5-bisphosphate <=> ADP + Phosphatidylinositol-3,4,5-trisphosphate (R04545, EC 2.7.1.153). Catalysed by phosphatidylinositol-4,5-bisphosphate 3-kinase catalytic subunit alpha/beta/delta: PIK3CA (116938000), PIK3CD (116946949); phosphatidylinositol-4,5-bisphosphate 3-kinase catalytic subunit gamma: PIK3CG (116942490), 116947483.
* Phosphatidylinositol-3,4,5-trisphosphate => 1-Phosphatidyl-1D-myo-inositol 3,4-bisphosphate. Phosphatidylinositol-3,4,5-trisphosphate + H2O <=> 1-Phosphatidyl-1D-myo-inositol 3,4-bisphosphate + Orthophosphate (R09827, EC 3.1.3.36, 3.1.3.86). Catalysed by inositol polyphosphate 5-phosphatase INPP5B/F: 116952895, INPP5B; phosphatidylinositol-3,4,5-trisphosphate 5-phosphatase 2: 116938343, 116956748, INPPL1 (116957855); inositol polyphosphate 5-phosphatase INPP5E: INPP5E; synaptojanin: SYNJ1.
* 1-Phosphatidyl-1D-myo-inositol 3,5-bisphosphate => 1-Phosphatidyl-1D-myo-inositol 3-phosphate. 1-Phosphatidyl-1D-myo-inositol 3,5-bisphosphate + H2O <=> 1-Phosphatidyl-1D-myo-inositol 3-phosphate + Orthophosphate (R12124, EC 3.1.3.-). Catalysed by phosphatidylinositol 3,5-bisphosphate 5-phosphatase: FIG4 (116952929).
* 1-Phosphatidyl-1D-myo-inositol 4-phosphate => 1-Phosphatidyl-D-myo-inositol. 1-Phosphatidyl-1D-myo-inositol 4-phosphate + H2O <=> 1-Phosphatidyl-D-myo-inositol + Orthophosphate (R11680, EC 3.1.3.-). Catalysed by phosphatidylinositol 4-phosphatase: SACM1L (116945735); phosphatidylinositol 4-phosphatase: INPP5F (116940416).
* D-myo-Inositol 1,4,5-trisphosphate => 1D-myo-Inositol 1,4-bisphosphate. D-myo-Inositol 1,4,5-trisphosphate + H2O <=> 1D-myo-Inositol 1,4-bisphosphate + Orthophosphate (R03394, EC 3.1.3.56). Catalysed by inositol polyphosphate 5-phosphatase INPP5A: INPP5A; inositol polyphosphate 5-phosphatase INPP5J/K: 116957778.
* 1D-myo-Inositol 1,4-bisphosphate => myo-Inositol 4-phosphate. 1D-myo-Inositol 1,4-bisphosphate + H2O <=> myo-Inositol 4-phosphate + Orthophosphate (R03393, EC 3.1.3.57). Catalysed by inositol polyphosphate 1-phosphatase: INPP1.
* myo-Inositol 4-phosphate => myo-Inositol. myo-Inositol 4-phosphate + H2O <=> myo-Inositol + Orthophosphate (R01186, EC 3.1.3.25). Catalysed by myo-inositol-1(or 4)-monophosphatase: 116952030.
* D-myo-Inositol 1,4,5-trisphosphate => 1D-myo-Inositol 1,4,5,6-tetrakisphosphate. ATP + D-myo-Inositol 1,4,5-trisphosphate <=> ADP + 1D-myo-Inositol 1,4,5,6-tetrakisphosphate (R05800, EC 2.7.1.151). Catalysed by inositol-polyphosphate multikinase: IPMK.
* 1D-myo-Inositol 1,4,5,6-tetrakisphosphate => 1D-myo-Inositol 1,3,4,5,6-pentakisphosphate. ATP + 1D-myo-Inositol 1,4,5,6-tetrakisphosphate <=> ADP + 1D-myo-Inositol 1,3,4,5,6-pentakisphosphate (R05801, EC 2.7.1.151). Catalysed by inositol-polyphosphate multikinase: IPMK.
* 1D-myo-Inositol 1,3,4,5-tetrakisphosphate => D-myo-Inositol 1,4,5-trisphosphate. 1D-myo-Inositol 1,3,4,5-tetrakisphosphate + H2O <=> D-myo-Inositol 1,4,5-trisphosphate + Orthophosphate (R03434, EC 3.1.3.62). Catalysed by multiple inositol-polyphosphate phosphatase / 2,3-bisphosphoglycerate 3-phosphatase: 116950873, 116950942.
* 1D-myo-Inositol 1,3,4-trisphosphate => 1D-myo-Inositol 1,3,4,5-tetrakisphosphate. ATP + 1D-myo-Inositol 1,3,4-trisphosphate <=> ADP + 1D-myo-Inositol 1,3,4,5-tetrakisphosphate (R03428, EC 2.7.1.159). Catalysed by inositol-1,3,4-trisphosphate 5/6-kinase / inositol-tetrakisphosphate 1-kinase: 116939790, 116948276.
* Phytic acid => 1-Diphosinositol pentakisphosphate. ATP + Phytic acid <=> ADP + 1-Diphosinositol pentakisphosphate (R05799, EC 2.7.4.24). Catalysed by inositol-hexakisphosphate/diphosphoinositol-pentakisphosphate 1-kinase: 116941111, 116950846.
* 1-Diphosinositol pentakisphosphate => 1D-myo-Inositol 1,5-bis(diphosphate) 2,3,4,6-tetrakisphosphate. ATP + 1-Diphosinositol pentakisphosphate <=> ADP + 1D-myo-Inositol 1,5-bis(diphosphate) 2,3,4,6-tetrakisphosphate (R10548, EC 2.7.4.21). Catalysed by inositol-hexakisphosphate 5-kinase: IP6K1 (116947420), 116947473, IP6K2 (116947474).
* Phytic acid => 5-PP-InsP5. ATP + Phytic acid <=> ADP + 5-PP-InsP5 (R09087, EC 2.7.4.21). Catalysed by inositol-hexakisphosphate 5-kinase: IP6K1, 116947473, IP6K2.
* 5-PP-InsP5 => 1D-myo-Inositol 1,5-bis(diphosphate) 2,3,4,6-tetrakisphosphate. ATP + 5-PP-InsP5 <=> ADP + 1D-myo-Inositol 1,5-bis(diphosphate) 2,3,4,6-tetrakisphosphate (R08964, EC 2.7.4.24). Catalysed by inositol-hexakisphosphate/diphosphoinositol-pentakisphosphate 1-kinase: 116941111, 116950846.
* 1D-myo-Inositol 3,4,5,6-tetrakisphosphate <=> 1D-myo-Inositol 1,3,4,5,6-pentakisphosphate. ATP + 1D-myo-Inositol 3,4,5,6-tetrakisphosphate <=> ADP + 1D-myo-Inositol 1,3,4,5,6-pentakisphosphate (R03479, EC 2.7.1.134). Catalysed by inositol-1,3,4-trisphosphate 5/6-kinase / inositol-tetrakisphosphate 1-kinase: 116939790, 116948276.
* D-Glucose 6-phosphate <=> 1D-myo-Inositol 3-phosphate (R07324, EC 5.5.1.4). Catalysed by myo-inositol-1-phosphate synthase: ISYNA1 (116940241).

## Modules complete in this genome
* Inositol phosphate metabolism, PI=> PIP2 => Ins(1,4,5)P3 => Ins(1,3,4,5)P4 (M00130)
* Inositol phosphate metabolism, Ins(1,3,4,5)P4 => Ins(1,3,4)P3 => myo-inositol (M00131)
* Inositol phosphate metabolism, Ins(1,3,4)P3 => phytate (M00132)
